Multi-process regulation > TOR (Target Of Rapamycin) signalling > TOR kinase substrates
Aquilegia oxysepala, MapMan bin assignment (PLAZA 5.0)

Identifier: 27.10.2
Parent bin: Multi-process regulation > TOR (Target Of Rapamycin) signalling
Child terms with annotated genes: Multi-process regulation > TOR (Target Of Rapamycin) signalling > TOR kinase substrates > TOR-dependent ribosomal protein S6 kinase (S6K) (2); Multi-process regulation > TOR (Target Of Rapamycin) signalling > TOR kinase substrates > S6K-dependent protein translation regulator (MRF) (2)

Multi-process regulation > TOR (Target Of Rapamycin) signalling > TOR kinase substrates > TOR-dependent ribosomal protein S6 kinase (S6K) (2):
Aqoxy3G03176, Aqoxy4G03285

Multi-process regulation > TOR (Target Of Rapamycin) signalling > TOR kinase substrates > S6K-dependent protein translation regulator (MRF) (2):
Aqoxy5G03621, Aqoxy6G00457
